MapMan bin: Chromatin organisation > DNA methylation > RNA-independent DNA methylation > ASI1-AIPP1-EDM2 chromatin silencing regulator complex > component EDM2
Species: Oropetium thomaeum
Database: MapMan bin assignment (PLAZA 5.0)
Identifier: 12.5.2.5.3
Parent bin: Chromatin organisation > DNA methylation > RNA-independent DNA methylation > ASI1-AIPP1-EDM2 chromatin silencing regulator complex

Genes assigned to this bin (3):
- Ot_Chr2_gn32300
- Ot_Chr9_g20275
- Ot_Chr9_g25948
